XMP biosynthesis via de novo pathway in Thermoanaerobacterium thermosaccharolyticum DSM 571

Class: Purine metabolism. Proteins placed by automatic annotation (unreviewed entries).

Sub-pathway: XMP from IMP
Step 1 of 1: IMP dehydrogenase (EC 1.1.1.205). Genes: guaB (Tthe_2116, D9TR96)
  IMP + NAD(+) + H2O = XMP + NADH + H(+) [RHEA:11708]
